EMBL GEMs Spongiibacter tropicus DSM 19543: Folate Metabolism
Organism: Spongiibacter tropicus DSM 19543
10 reactions and 10 genes.
The model file names no subsystems; reactions are grouped by the subsystem or pathway that their identifiers have in BiGG, VMH, KEGG or MetaCyc, so a group may be only a fragment of its pathway.

1. Alkaline phosphatase  Dihydroneopterin (AKP1), EC 3.1.3.1
   2-Amino-4-hydroxy-6-(erythro-1,2,3-trihydroxypropyl)dihydropteridine triphosphate + 3 H2O -> Dihydroneopterin + 2 H+ + 3 Phosphate  (cytosol)
   Genes: G411_RS0114785 [WP_022959996_1] or G411_RS0114790 [WP_022959997_1]

2. Glycolaldehyde dehydrogenase (GCALDD), EC 1.2.1.21
   Glycolaldehyde + H2O + NAD+ -> Glycolate + 2 H+ + NADH  (cytosol)
   Genes: WP_037508907.1

3. 2-amino-4-hydroxy-6-hydroxymethyldihydropteridine diphosphokinase (HPPK)
   ATP + 2 Amino 4 hydroxy 6 hydroxymethyl 7 8 dihydropteridine -> AMP + H+ + 2 Amino 4 hydroxy 6 hydroxymethyl 7 8 dihydropteridine diphosphate  (cytosol)
   Genes: folK [WP_022959370_1]

4. Dihydropteroate synthase (FOLD3), EC 2.5.1.15
   4-Aminobenzoate + 2 Amino 4 hydroxy 6 hydroxymethyl 7 8 dihydropteridine diphosphate -> Dihydropteroate + Diphosphate  (cytosol)
   Genes: folP [WP_084495352_1]

5. Methylenetetrahydrofolate dehydrogenase (NADP) (MTHFD), EC 1.5.1.5
   5,10-Methylenetetrahydrofolate + NADP+ <-> 5,10-Methenyltetrahydrofolate + NADPH  (cytosol)
   Genes: folD [WP_022957427_1]

6. Methenyltetrahydrofolate cyclohydrolase (MTHFC), EC 3.5.4.9
   H2O + 5,10-Methenyltetrahydrofolate <-> 10-Formyltetrahydrofolate + H+  (cytosol)
   Genes: folD [WP_022957427_1]

7. Formyltetrahydrofolate deformylase (FTHFD), EC 3.5.1.10
   10-Formyltetrahydrofolate + H2O -> Formate + H+ + 5,6,7,8-Tetrahydrofolate  (cytosol)
   Genes: purU [WP_022957409_1]

8. Tetrahydrofolate aminomethyltransferase (THFAT), EC 2.1.2.10
   H2O + 5,10-Methenyltetrahydrofolate -> 5-Formyltetrahydrofolate + H+  (cytosol)
   Genes: glyA [WP_022958693_1]

9. Aminomethyltransferase (FOMETRi), EC 2.1.2.10
   5-Formyltetrahydrofolate + H+ -> H2O + 5,10-Methenyltetrahydrofolate  (cytosol)
   Genes: G411_RS0107865 [WP_022958639_1]

10. 5 10 methylenetetrahydrofolatereductase  NADPH (MTHFR3), EC 1.5.1.20
   2 H+ + 5,10-Methylenetetrahydrofolate + NADPH -> 5-Methyltetrahydrofolate + NADP+  (cytosol)
   Genes: metF [WP_022958646_1]